Vitamin B6 metabolism - Myotis yumanensis (Yuma myotis)
KEGG pathway myum00750
Organism: Myotis yumanensis (Yuma myotis) (Eukaryotes > Animals > Mammals > Chiroptera)
Derived from the reference map by orthology, which does not show that the pathway is active here.
Class: Metabolism > Metabolism of cofactors and vitamins

[Reactions]
* 2-Oxo-3-hydroxy-4-phosphobutanoate <=> O-Phospho-4-hydroxy-L-threonine. O-Phospho-4-hydroxy-L-threonine + 2-Oxoglutarate <=> 2-Oxo-3-hydroxy-4-phosphobutanoate + L-Glutamate (R05085, EC 2.6.1.52). Catalysed by phosphoserine aminotransferase: PSAT1 (139021166).
* Pyridoxine phosphate => Pyridoxal phosphate. Pyridoxine phosphate + Oxygen <=> Hydrogen peroxide + Pyridoxal phosphate (R00278, EC 1.4.3.5). Catalysed by pyridoxamine 5'-phosphate oxidase: PNPO (138994810).
* Pyridoxal => Pyridoxal phosphate. ATP + Pyridoxal <=> ADP + Pyridoxal phosphate (R00174, EC 2.7.1.35). Catalysed by pyridoxine kinase: PDXK (139004243).
* Pyridoxal phosphate => Pyridoxal. Pyridoxal phosphate + H2O <=> Pyridoxal + Orthophosphate (R00173, EC 3.1.3.74). Catalysed by pyridoxal phosphatase: PDXP (139007538); pyridoxal phosphate phosphatase PHOSPHO2: PHOSPHO2 (139015251).
* Pyridoxine <=> Pyridoxal. Pyridoxine + Oxygen <=> Pyridoxal + Hydrogen peroxide (R01711, EC 1.4.3.5). Catalysed by pyridoxamine 5'-phosphate oxidase: PNPO.
* Pyridoxine => Pyridoxine phosphate. ATP + Pyridoxine <=> ADP + Pyridoxine phosphate (R01909, EC 2.7.1.35). Catalysed by pyridoxine kinase: PDXK.
* Pyridoxine phosphate => Pyridoxine. Pyridoxine + Orthophosphate <=> Pyridoxine phosphate + H2O (R01911, EC 3.1.3.74). Catalysed by pyridoxal phosphatase: PDXP; pyridoxal phosphate phosphatase PHOSPHO2: PHOSPHO2.
* Pyridoxamine phosphate => Pyridoxal phosphate. Pyridoxamine phosphate + H2O + Oxygen <=> Pyridoxal phosphate + Ammonia + Hydrogen peroxide (R00277, EC 1.4.3.5). Catalysed by pyridoxamine 5'-phosphate oxidase: PNPO.
* Pyridoxamine <=> Pyridoxal. Pyridoxamine + H2O + Oxygen <=> Pyridoxal + Ammonia + Hydrogen peroxide (R01710, EC 1.4.3.5). Catalysed by pyridoxamine 5'-phosphate oxidase: PNPO.
* Pyridoxamine => Pyridoxamine phosphate. ATP + Pyridoxamine <=> ADP + Pyridoxamine phosphate (R02493, EC 2.7.1.35). Catalysed by pyridoxine kinase: PDXK.
* Pyridoxamine phosphate => Pyridoxamine. Pyridoxamine + Orthophosphate <=> Pyridoxamine phosphate + H2O (R02494, EC 3.1.3.74). Catalysed by pyridoxal phosphatase: PDXP; pyridoxal phosphate phosphatase PHOSPHO2: PHOSPHO2.
